Protoporphyrin-IX biosynthesis in Avibacterium avium

Class: Porphyrin-containing compound metabolism. Proteins placed by automatic annotation (unreviewed entries).

Sub-pathway: 5-aminolevulinate from L-glutamyl-tRNA(Glu)
Step 1 of 2: glutamyl-tRNA reductase (EC 1.2.1.70). Genes: hemA (NCTC11297_01594, A0A379AS79)
  (S)-4-amino-5-oxopentanoate + tRNA(Glu) + NADP(+) = L-glutamyl-tRNA(Glu) + NADPH + H(+) [RHEA:12344]
Step 2 of 2: glutamate-1-semialdehyde 2,1-aminomutase (EC 5.4.3.8). Genes: hemL_2 (NCTC11297_01910, A0A379AT31)
  (S)-4-amino-5-oxopentanoate = 5-aminolevulinate [RHEA:14265]

Sub-pathway: coproporphyrinogen-III from 5-aminolevulinate
Step 1 of 4: porphobilinogen synthase (EC 4.2.1.24). Genes: hemB (NCTC11297_00813, A0A379AQ15)
  2 5-aminolevulinate = porphobilinogen + 2 H2O + H(+) [RHEA:24064]
Step 2 of 4: hydroxymethylbilane synthase (EC 2.5.1.61). Genes: hemC (NCTC11297_00640, A0A379APT6)
  4 porphobilinogen + H2O = hydroxymethylbilane + 4 NH4(+) [RHEA:13185]
Step 3 of 4: uroporphyrinogen-III synthase (EC 4.2.1.75). Genes: hemD (NCTC11297_00639, A0A379APJ2)
  hydroxymethylbilane = uroporphyrinogen III + H2O [RHEA:18965]
Step 4 of 4: uroporphyrinogen decarboxylase (EC 4.1.1.37). Genes: hemE (NCTC11297_00168, A0A379ANB4)
  uroporphyrinogen III + 4 H(+) = coproporphyrinogen III + 4 CO2 [RHEA:19865]

Sub-pathway: protoporphyrinogen-IX from coproporphyrinogen-III (AdoMet route)
Step 1 of 1: coproporphyrinogen dehydrogenase (EC 1.3.98.3). Genes: hemN_1 (NCTC11297_00416, A0A379AQ18)
  coproporphyrinogen III + 2 S-adenosyl-L-methionine = protoporphyrinogen IX + 2 5'-deoxyadenosine + 2 L-methionine + 2 CO2 [RHEA:15425]

Sub-pathway: protoporphyrin-IX from protoporphyrinogen-IX
Step 1 of 1: protoporphyrinogen IX dehydrogenase (quinone) (EC 1.3.5.3). Genes: hemG (NCTC11297_00602, A0A379AQD3)
  protoporphyrinogen IX + 3 a quinone = protoporphyrin IX + 3 a quinol [RHEA:65032]
  protoporphyrinogen IX + 3 a menaquinone = protoporphyrin IX + 3 a menaquinol [RHEA:27409]
  protoporphyrinogen IX + 3 a ubiquinone = protoporphyrin IX + 3 a ubiquinol [RHEA:63936]
